7-cyano-7-deazaguanine biosynthesis in Senegalimassilia faecalis

Class: Purine metabolism. Proteins placed by automatic annotation (unreviewed entries).

Member: 6-carboxytetrahydropterin synthase (EC 4.1.2.50). Genes: ET524_02935 (A0A4Q2JWZ6)
  7,8-dihydroneopterin 3'-triphosphate + H2O = 6-carboxy-5,6,7,8-tetrahydropterin + triphosphate + acetaldehyde + 2 H(+) [RHEA:27966]
Member: 7-carboxy-7-deazaguanine synthase (EC 4.3.99.3). Genes: queE (ET524_02930, A0A4Q2K0X5)
  6-carboxy-5,6,7,8-tetrahydropterin + H(+) = 7-carboxy-7-carbaguanine + NH4(+) [RHEA:27974]
Member: 7-cyano-7-deazaguanine synthase (EC 6.3.4.20). Genes: queC (ET524_02925, A0A4Q2JZT3)
  7-carboxy-7-carbaguanine + NH4(+) + 2 ATP = 7-cyano-7-carbaguanine + 2 AMP + 2 diphosphate + 2 H(+) [RHEA:27982]
